Organism: Leadbettera azotonutricia ZAS-9. Proteins placed by automatic annotation (unreviewed entries).

Member: dTDP-4-dehydrorhamnose 3,5-epimerase (EC 5.1.3.13). Genes: rfbC (TREAZ_3039, F5YB30)
  dTDP-4-dehydro-6-deoxy-alpha-D-glucose = dTDP-4-dehydro-beta-L-rhamnose [RHEA:16969]
Member: dTDP-4-dehydrorhamnose reductase (EC 1.1.1.133). Genes: rfbD (TREAZ_3040, F5YB29)
  dTDP-beta-L-rhamnose + NADP(+) = dTDP-4-dehydro-beta-L-rhamnose + NADPH + H(+) [RHEA:21796]

Pathway: dTDP-L-rhamnose biosynthesis (carbohydrate biosynthesis) in Leadbettera azotonutricia ZAS-9.
